Quorum sensing - Subtercola sp. PAMC28395
KEGG pathway subt02024
Organism: Subtercola sp. PAMC28395 (Prokaryotes > Bacteria > Actinomycetota > Subtercola)
Genes are placed on KEGG's reference pathway by orthology. The organism may not use every step.
Class: Cellular Processes > Cellular community - prokaryotes

## Interactions and regulation (reference wiring, genes placed by orthology)
Key: -> activation, -| inhibition, => induced expression, =| repressed expression, --- binding, -+- dissociation, ..> indirect effect, -/- lost interaction, ... state change.
KPL76_03715 [luxS] is linked to R-THMF (relation type not given)

## Genes
KPL76_03715: S-ribosylhomocysteine lyase [K07173; EC 4.4.1.21]
KPL76_11395: anthranilate synthase component I [K01657; EC 4.1.3.27]
KPL76_10455: 3-deoxy-7-phosphoheptulonate synthase class II [K01626; EC 2.5.1.54]
KPL76_12065: response regulator transcription factor [K07667]
KPL76_02135: glutamate decarboxylase [K01580; EC 4.1.1.15]
KPL76_03570: glutamate decarboxylase [K01580; EC 4.1.1.15]
KPL76_03575: amino acid permease [K20265]
KPL76_03210: ABC transporter substrate-binding protein [K02055]
KPL76_03200: ABC transporter permease subunit [K02053]
KPL76_03205: ABC transporter permease [K02054]
KPL76_03195: ABC transporter ATP-binding protein [K02052]
KPL76_08160: ABC transporter ATP-binding protein [K02052]
KPL76_00695: ABC transporter substrate-binding protein [K01999]
KPL76_00675: branched-chain amino acid ABC transporter permease [K01997]
KPL76_00680: branched-chain amino acid ABC transporter permease [K01998]
KPL76_00685: ABC transporter ATP-binding protein [K01995]
KPL76_00690: ABC transporter ATP-binding protein [K01996]
KPL76_02965: hypothetical protein [K20276]
KPL76_03975: tandem-95 repeat protein [K20276]
KPL76_10095: AMP-binding protein [K01897; EC 6.2.1.3]
KPL76_10440: AMP-dependent synthetase/ligase [K01897; EC 6.2.1.3]
KPL76_11800: long-chain fatty acid--CoA ligase [K01897; EC 6.2.1.3]
KPL76_14235: long-chain fatty acid--CoA ligase [K01897; EC 6.2.1.3]
ribD (KPL76_06415): bifunctional diaminohydroxyphosphoribosylaminopyrimidine deaminase/5-amino-6-(5-phosphoribosylamino)uracil reductase RibD [K11752; EC 3.5.4.26, 1.1.1.193]
KPL76_13610: ABC transporter substrate-binding protein [K15580]
KPL76_13605: ABC transporter permease [K15581]
KPL76_13600: ABC transporter permease [K15582]
KPL76_13595: ABC transporter ATP-binding protein [K10823]
KPL76_07350: ABC transporter substrate-binding protein [K02035]
KPL76_14415: peptide ABC transporter substrate-binding protein [K02035]
KPL76_04980: ABC transporter permease [K02033]
KPL76_07345: ABC transporter permease [K02033]
KPL76_14420: ABC transporter permease [K02033]
KPL76_04985: dipeptide/oligopeptide/nickel ABC transporter permease/ATP-binding protein [K02031]
KPL76_07340: ABC transporter permease [K02034]
KPL76_14425: ABC transporter permease [K02034]
KPL76_07335: ABC transporter ATP-binding protein [K02031]
KPL76_14430: ABC transporter ATP-binding protein [K02031]
KPL76_04990: ATP-binding cassette domain-containing protein [K02032]
yidC (KPL76_04585): membrane protein insertase YidC [K03217]
secE (KPL76_02420): preprotein translocase subunit SecE [K03073]
secG (KPL76_11150): preprotein translocase subunit SecG [K03075]
secY (KPL76_00910): preprotein translocase subunit SecY [K03076]
yajC (KPL76_11590): preprotein translocase subunit YajC [K03210]
secA (KPL76_06885): preprotein translocase subunit SecA [K03070; EC 7.4.2.8]
ftsY (KPL76_08475): signal recognition particle-docking protein FtsY [K03110]
ffh (KPL76_08480): signal recognition particle protein [K03106; EC 3.6.5.4]
